# Carbohydrate metabolism > starch metabolism > degradation > hydrolysis and phosphorolysis > amylase activities > alpha amylase

Organism: Chenopodium quinoa
Source: MapMan bin assignment (PLAZA 5.0)

Genes assigned to this bin (14):
AUR62009990, AUR62009991, AUR62009998, AUR62012573, AUR62014627, AUR62028831, LOC110703646, LOC110703648, LOC110712040, LOC110721638, LOC110721639, LOC110737712, LOC110737723, LOC110738785

Identifier: 3.2.3.3.1.1
Parent bin: Carbohydrate metabolism > starch metabolism > degradation > hydrolysis and phosphorolysis > amylase activities
